Organism: Gordonia sputi NBRC 100414. Proteins placed by automatic annotation (unreviewed entries).

Sub-pathway: dUMP from dCTP
Step 1 of 1: dCTP deaminase (dUMP-forming) (EC 3.5.4.30). Genes: dcd (GOSPT_006_00600, H5TV61)
  dCTP + 2 H2O = dUMP + NH4(+) + diphosphate [RHEA:19205]

Pathway: dUMP biosynthesis (pyrimidine metabolism) in Gordonia sputi NBRC 100414.
